Pathway: Amino sugar and nucleotide sugar metabolism - Streptomyces alfalfae
KEGG pathway ssia00520
Organism: Streptomyces alfalfae (Prokaryotes > Bacteria > Actinomycetota > Streptomyces)
Genes are placed on KEGG's reference pathway by orthology. The organism may not use every step.
Class: Metabolism > Glycan biosynthesis and metabolism

UDP-MurNAc biosynthesis, Fru-6P => UDP-MurNAc (module M00995, complete in this genome):
1) D-Fructose 6-phosphate => D-Glucosamine 6-phosphate. L-Glutamine + D-Fructose 6-phosphate <=> L-Glutamate + D-Glucosamine 6-phosphate (R00768, EC 2.6.1.16). Catalysed by glutamine---fructose-6-phosphate transaminase (isomerizing): A7J05_23340.
2) D-Glucosamine 6-phosphate <=> alpha-D-Glucosamine 1-phosphate. alpha-D-Glucosamine 1-phosphate <=> D-Glucosamine 6-phosphate (R02060, EC 5.4.2.10). Catalysed by phosphoglucosamine mutase: A7J05_14860.
3) alpha-D-Glucosamine 1-phosphate => N-Acetyl-alpha-D-glucosamine 1-phosphate. Acetyl-CoA + alpha-D-Glucosamine 1-phosphate <=> CoA + N-Acetyl-alpha-D-glucosamine 1-phosphate (R05332, EC 2.3.1.157). Catalysed by bifunctional UDP-N-acetylglucosamine pyrophosphorylase / glucosamine-1-phosphate N-acetyltransferase: A7J05_21105.
4) N-Acetyl-alpha-D-glucosamine 1-phosphate => UDP-N-acetyl-alpha-D-glucosamine. UTP + N-Acetyl-alpha-D-glucosamine 1-phosphate <=> Diphosphate + UDP-N-acetyl-alpha-D-glucosamine (R00416, EC 2.7.7.23). Catalysed by bifunctional UDP-N-acetylglucosamine pyrophosphorylase / glucosamine-1-phosphate N-acetyltransferase: A7J05_21105.
5) UDP-N-acetyl-alpha-D-glucosamine => UDP-N-acetyl-3-(1-carboxyvinyl)-D-glucosamine. Phosphoenolpyruvate + UDP-N-acetyl-alpha-D-glucosamine <=> UDP-N-acetyl-3-(1-carboxyvinyl)-D-glucosamine + Orthophosphate (R00660, EC 2.5.1.7). Catalysed by UDP-N-acetylglucosamine 1-carboxyvinyltransferase: A7J05_09065, A7J05_22185.
6) UDP-N-acetyl-3-(1-carboxyvinyl)-D-glucosamine => UDP-N-acetylmuramate. UDP-N-acetylmuramate + NAD+ <=> UDP-N-acetyl-3-(1-carboxyvinyl)-D-glucosamine + NADH + H+ (R03191, EC 1.3.1.98). Catalysed by UDP-N-acetylmuramate dehydrogenase: A7J05_15165. Alternatively: UDP-N-acetylmuramate + NADP+ <=> UDP-N-acetyl-3-(1-carboxyvinyl)-D-glucosamine + NADPH + H+ (R03192, EC 1.3.1.98). Catalysed by UDP-N-acetylmuramate dehydrogenase: A7J05_15165.

GDP-Man biosynthesis, Fru-6P => GDP-Man (module M01000, complete in this genome):
1) D-Fructose 6-phosphate <=> D-Mannose 6-phosphate. D-Mannose 6-phosphate <=> D-Fructose 6-phosphate (R00772, EC 5.3.1.8). Catalysed by mannose-6-phosphate isomerase: A7J05_21775.
2) D-Mannose 6-phosphate <=> D-Mannose 1-phosphate (R01818, EC 5.4.2.8). Catalysed by phosphomannomutase: A7J05_14040, A7J05_21765; mannose-1-phosphate guanylyltransferase / phosphomannomutase: A7J05_30135.
3) D-Mannose 1-phosphate <=> GDP-mannose. GTP + D-Mannose 1-phosphate <=> Diphosphate + GDP-mannose (R00885, EC 2.7.7.13). Catalysed by mannose-1-phosphate guanylyltransferase: A7J05_21710; mannose-1-phosphate guanylyltransferase / phosphomannomutase: A7J05_30135.

UDP-Gal biosynthesis, Gal => UDP-Gal (module M00554, complete in this genome):
1) alpha-D-Galactose => alpha-D-Galactose 1-phosphate. ATP + alpha-D-Galactose <=> ADP + alpha-D-Galactose 1-phosphate (R01092, EC 2.7.1.6). Catalysed by galactokinase: A7J05_21040.
2) alpha-D-Galactose 1-phosphate <=> UDP-alpha-D-galactose. UDP-glucose + alpha-D-Galactose 1-phosphate <=> D-Glucose 1-phosphate + UDP-alpha-D-galactose (R00955, EC 2.7.7.12). Catalysed by UDPglucose--hexose-1-phosphate uridylyltransferase: A7J05_21030.

UDP-Glc biosynthesis, Glc => UDP-Glc (module M00549, partly present):
1) alpha-D-Glucose => alpha-D-Glucose 6-phosphate. ATP + alpha-D-Glucose <=> ADP + alpha-D-Glucose 6-phosphate (R01786, EC 2.7.1.2). Catalysed by glucokinase: A7J05_07600, A7J05_19630, A7J05_26245. Alternatively: Polyphosphate + alpha-D-Glucose <=> Polyphosphate + alpha-D-Glucose 6-phosphate (R02189, EC 2.7.1.63). Catalysed by polyphosphate glucokinase: A7J05_13485.
2) alpha-D-Glucose 6-phosphate <=> D-Glucose 1-phosphate. Reaction R00959. No gene is listed for this step.
3) D-Glucose 1-phosphate <=> UDP-glucose. UTP + D-Glucose 1-phosphate <=> Diphosphate + UDP-glucose (R00289, EC 2.7.7.9). Catalysed by UTP--glucose-1-phosphate uridylyltransferase: A7J05_04390, A7J05_20735.

Further reactions:
  1,6-Anhydro-N-acetyl-beta-muramate => N-Acetylmuramic acid 6-phosphate. ATP + 1,6-Anhydro-N-acetyl-beta-muramate + H2O <=> ADP + N-Acetylmuramic acid 6-phosphate (R12755, EC 2.7.1.170). Catalysed by anhydro-N-acetylmuramic acid kinase: A7J05_05515.
  UDP-glucose => UDP-glucuronate. UDP-glucose + H2O + 2 NAD+ <=> UDP-glucuronate + 2 NADH + 2 H+ (R00286, EC 1.1.1.22). Catalysed by UDPglucose 6-dehydrogenase: A7J05_21645.
  UDP-glucose <=> UDP-alpha-D-galactose (R00291, EC 5.1.3.2). Catalysed by UDP-glucose 4-epimerase: A7J05_05170, A7J05_15975, A7J05_21035, A7J05_21980.
  D-Glucosamine 6-phosphate => D-Fructose 6-phosphate. D-Glucosamine 6-phosphate + H2O <=> D-Fructose 6-phosphate + Ammonia (R00765, EC 3.5.99.6). Catalysed by glucosamine-6-phosphate deaminase: A7J05_12500.
  Chitin => N-Acetyl-D-glucosamine. Chitin + H2O <=> N-Acetyl-D-glucosamine + Chitin (R01206, EC 3.2.1.14). Catalysed by chitinase: A7J05_11960, A7J05_29795, A7J05_29870.
  N-Acetyl-D-glucosamine 6-phosphate => D-Glucosamine 6-phosphate. N-Acetyl-D-glucosamine 6-phosphate + H2O <=> D-Glucosamine 6-phosphate + Acetate (R02059, EC 3.5.1.25). Catalysed by N-acetylglucosamine-6-phosphate deacetylase: A7J05_19625.
  N-Acetyl-D-glucosamine => N-Acetyl-D-glucosamine 6-phosphate. Protein N(pi)-phospho-L-histidine + N-Acetyl-D-glucosamine <=> Protein histidine + N-Acetyl-D-glucosamine 6-phosphate (R05199, EC 2.7.1.193). Catalysed by sugar PTS system EIIA component: A7J05_30110; N-acetylglucosamine PTS system EIICBA or EIICB component: A7J05_22390, A7J05_22395.
  Chitosan => D-Glucosaminide. Chitosan + H2O <=> D-Glucosaminide + Chitosan (R02833, EC 3.2.1.132). Catalysed by chitosanase: A7J05_07810.
  Chitin => Chitobiose. Chitin + H2O <=> Chitobiose + Chitin (R02334, EC 3.2.1.14). Catalysed by chitinase: A7J05_11960, A7J05_29795, A7J05_29870.
  Chitobiose => N-Acetyl-D-glucosamine. Chitobiose + H2O <=> 2 N-Acetyl-D-glucosamine (R00022, EC 3.2.1.52). Catalysed by beta-N-acetylhexosaminidase: A7J05_05800, A7J05_12505, A7J05_23470; hexosaminidase: A7J05_14295, A7J05_22200, A7J05_23355.
  N-Acetylmuramic acid 6-phosphate <=> N-Acetyl-D-glucosamine 6-phosphate. (R)-Lactate + N-Acetyl-D-glucosamine 6-phosphate <=> N-Acetylmuramic acid 6-phosphate + H2O (R08555, EC 4.2.1.126). Catalysed by N-acetylmuramic acid 6-phosphate etherase: A7J05_19715.
  N-Acetylmuramate => N-Acetylmuramic acid 6-phosphate. N-Acetylmuramate + Protein N(pi)-phospho-L-histidine <=> N-Acetylmuramic acid 6-phosphate + Protein histidine (R08559, EC 2.7.1.192). Catalysed by sugar PTS system EIIA component: A7J05_30110.
  alpha-D-Glucose 6-phosphate <=> beta-D-Fructose 6-phosphate (R02740, EC 5.3.1.9). Catalysed by glucose-6-phosphate isomerase: A7J05_27270.
  alpha-D-Glucose 6-phosphate <=> D-Fructose 6-phosphate (R13199, EC 5.3.1.9). Catalysed by glucose-6-phosphate isomerase: A7J05_27270.
  D-Glucose 1-phosphate <=> ADP-glucose. ATP + D-Glucose 1-phosphate <=> Diphosphate + ADP-glucose (R00948, EC 2.7.7.27). Catalysed by glucose-1-phosphate adenylyltransferase: A7J05_04330.
  D-Glucose 1-phosphate <=> CDP-glucose. CTP + D-Glucose 1-phosphate <=> Diphosphate + CDP-glucose (R00956, EC 2.7.7.33). Catalysed by glucose-1-phosphate cytidylyltransferase: A7J05_09370.
  D-Glucose 1-phosphate => dTDP-glucose. dTTP + D-Glucose 1-phosphate <=> Diphosphate + dTDP-glucose (R02328, EC 2.7.7.24). Catalysed by glucose-1-phosphate thymidylyltransferase: A7J05_03445, A7J05_07965.
  GDP-mannose => GDP-D-mannuronate. GDP-mannose + H2O + 2 NAD+ <=> GDP-D-mannuronate + 2 NADH + 2 H+ (R00880, EC 1.1.1.132). Catalysed by GDP-mannose 6-dehydrogenase: A7J05_09315.
  D-Fructose => D-Fructose 6-phosphate. ATP + D-Fructose <=> ADP + D-Fructose 6-phosphate (R00760, EC 2.7.1.4). Catalysed by fructokinase: A7J05_27195.
  D-Glucose => alpha-D-Glucose 6-phosphate. Protein N(pi)-phospho-L-histidine + D-Glucose <=> Protein histidine + alpha-D-Glucose 6-phosphate (R02738, EC 2.7.1.199). Catalysed by sugar PTS system EIIA component: A7J05_30110; maltose/glucose PTS system EIICB component: A7J05_32820.

Compounds on the reference map, across all species:
UDP-glucose; D-Glucose; UDP-N-acetyl-alpha-D-glucosamine; UDP-alpha-D-galactose; D-Fructose 6-phosphate; D-Fructose; GDP-mannose; D-Glucose 1-phosphate; N-Acetyl-D-glucosamine; D-Mannose; UDP-glucuronate; D-Xylose; UDP-D-xylose; D-Glucuronate; UDP-N-acetyl-D-galactosamine; D-Arabinose; L-Arabinose; alpha-D-Glucose; D-Mannose 6-phosphate; GDP-L-fucose; D-Glucosamine; D-Galacturonate; D-Glucosamine 6-phosphate; N-Acetyl-D-glucosamine 6-phosphate; GDP-glucose; alpha-D-Galactose 1-phosphate; Chitin; ADP-glucose; CDP-glucose; UDP-D-galacturonate; D-Mannose 1-phosphate; N-Acetyl-D-mannosamine; alpha-D-Glucose 6-phosphate; Pectin; Chitosan; dTDP-glucose; UDP-L-arabinose; GDP-D-mannuronate; alpha-D-Galactose; L-Fucose; UDP-N-acetylmuramate; N-Acetyl-D-galactosamine; UDP-N-acetyl-D-mannosamine; UDP-apiose; Chitobiose; D-Galactosamine; GDP-L-galactose; 1,4-beta-D-Xylan; Arabinan; N-Acetylmuramate; L-Fucose 1-phosphate; UDP-alpha-D-galactofuranose; alpha-D-Xylose 1-phosphate; beta-L-Arabinose 1-phosphate; 1-Phospho-alpha-D-galacturonate; N-Acetyl-D-mannosamine 6-phosphate; N-Acetyl-alpha-D-glucosamine 1-phosphate; UDP-N-acetyl-3-(1-carboxyvinyl)-D-glucosamine; D-Glucuronate 1-phosphate; D-Glucosaminide; alpha-D-Glucosamine 1-phosphate; N-Acetyl-D-galactosamine 6-phosphate; D-Galactosamine 6-phosphate; UDP-6-sulfoquinovose; GDP-L-gulose; alpha-D-Arabinopyranose 1-phosphate; N-Acetylmuramic acid 6-phosphate; GDP-D-arabinopyranose; N-Acetyl-alpha-D-galactosamine 1-phosphate; UDP-L-arabinofuranose; 1,6-Anhydro-N-acetyl-beta-muramate; N-Acetylmuramic acid alpha-1-phosphate; alpha-D-Galactosamine 1-phosphate

Modules complete in this genome:
  UDP-Gal biosynthesis, Gal => UDP-Gal (M00554)
  UDP-GlcNAc biosynthesis, prokaryotes, Fru-6P => UDP-GlcNAc (M00909)
  UDP-MurNAc biosynthesis, Fru-6P => UDP-MurNAc (M00995)
  GDP-Man biosynthesis, Fru-6P => GDP-Man (M01000)

Related pathways:
  Glycolysis / Gluconeogenesis; Pentose and glucuronate interconversions; Fructose and mannose metabolism; Galactose metabolism; Ascorbate and aldarate metabolism; Starch and sucrose metabolism; Streptomycin biosynthesis; Polyketide sugar unit biosynthesis; Acarbose and validamycin biosynthesis; Biosynthesis of various nucleotide sugars; Peptidoglycan biosynthesis
